Selenocompound metabolism - Kozakia baliensis
KEGG pathway kba00450
Organism: Kozakia baliensis (Prokaryotes > Bacteria > Alphaproteobacteria > Kozakia)
Genes are placed on KEGG's reference pathway by orthology. The organism may not use every step.
Only part of this genome's gene assignments is listed here.
Class: Metabolism > Metabolism of other amino acids

Reactions
  L-Selenocysteine => L-Alanine + Hydrogen selenide. L-Selenocysteine + Reduced acceptor <=> Hydrogen selenide + L-Alanine + Acceptor (R03599, EC 4.4.1.16). Catalysed by cysteine desulfurase / selenocysteine lyase: A0U89_07955.
  Selenate => Adenylyl selenate. ATP + Selenate <=> Diphosphate + Adenylyl selenate (R04929, EC 2.7.7.4). Catalysed by bifunctional enzyme CysN/CysC: A0U89_01170; sulfate adenylyltransferase subunit 2: A0U89_01175.
  L-Selenocystathionine => Selenohomocysteine. L-Selenocystathionine + H2O <=> Selenohomocysteine + Ammonia + Pyruvate (R04941, EC 4.4.1.13). Catalysed by cysteine-S-conjugate beta-lyase: A0U89_07800.
  Selenohomocysteine => L-Selenomethionine. Selenohomocysteine + 5-Methyltetrahydropteroyltri-L-glutamate <=> L-Selenomethionine + Tetrahydropteroyltri-L-glutamate (R09365, EC 2.1.1.13). Catalysed by 5-methyltetrahydrofolate--homocysteine methyltransferase: A0U89_01555.
  L-Selenomethionine => Selenomethionyl-tRNA(Met). ATP + L-Selenomethionine + tRNA(Met) <=> AMP + Diphosphate + Selenomethionyl-tRNA(Met) (R04773, EC 6.1.1.10). Catalysed by methionyl-tRNA synthetase: A0U89_07520.
  Selenite => Hydrogen selenide. Hydrogen selenide + 3 NADP+ + 3 H2O <=> Selenite + 3 NADPH + 5 H+ (R03596, EC 1.8.1.9). Catalysed by thioredoxin reductase (NADPH): A0U89_08125, A0U89_11205.
  Methylselenic acid => Methaneselenol. 2 NADPH + 2 H+ + Methylselenic acid <=> 2 NADP+ + 2 H2O + Methaneselenol (R09372, EC 1.8.1.9). Catalysed by thioredoxin reductase (NADPH): A0U89_08125, A0U89_11205.
